# Purine metabolism - Vagococcus intermedius
KEGG pathway vie00230
Organism: Vagococcus intermedius (Prokaryotes > Bacteria > Bacilli > Vagococcus)
The steps and any description are KEGG's general ones. This genome's genes are matched to them by orthology.
Class: Metabolism > Nucleotide metabolism

Guanine ribonucleotide biosynthesis, IMP => GDP,GTP (module M00050, partly present):
1. IMP => Xanthosine 5'-phosphate. IMP + NAD+ + H2O <=> Xanthosine 5'-phosphate + NADH + H+ (R01130, EC 1.1.1.205). Catalysed by IMP dehydrogenase: guaB (OL234_10400).
2. Xanthosine 5'-phosphate => GMP. ATP + Xanthosine 5'-phosphate + Ammonia <=> AMP + Diphosphate + GMP (R01230, EC 6.3.5.2). Catalysed by GMP synthase (glutamine-hydrolysing): guaA (OL234_00925). Alternatively: ATP + Xanthosine 5'-phosphate + L-Glutamine + H2O <=> AMP + Diphosphate + GMP + L-Glutamate (R01231, EC 6.3.5.2). Catalysed by GMP synthase (glutamine-hydrolysing): guaA.
3. GMP <=> GDP. ATP + GMP <=> ADP + GDP (R00332, EC 2.7.4.8). Catalysed by guanylate kinase: gmk (OL234_09460).
4. GDP <=> GTP. Reaction R00330. No gene is listed for this step.

Adenine ribonucleotide degradation, AMP => Urate (module M00958, partly present):
1. AMP => IMP. Reaction R00181. No gene is listed for this step.
2. IMP => Inosine. IMP + H2O <=> Inosine + Orthophosphate (R01126, EC 3.1.3.5). Catalysed by 5'-nucleotidase: OL234_04910.
3. From the substrate of step 1: AMP => Adenosine. AMP + H2O <=> Adenosine + Orthophosphate (R00183, EC 3.1.3.5). Catalysed by 5'-nucleotidase: OL234_04910.
4. Adenosine => Inosine. Adenosine + H2O <=> Inosine + Ammonia (R01560, EC 3.5.4.4). Catalysed by adenosine deaminase: add (OL234_00605).
5. Inosine <=> Hypoxanthine. Inosine + Orthophosphate <=> Hypoxanthine + alpha-D-Ribose 1-phosphate (R01863, EC 2.4.2.1). Catalysed by purine-nucleoside phosphorylase: OL234_00160; purine-nucleoside phosphorylase: deoD (OL234_00165).
6. Hypoxanthine => Xanthine. Reaction R01768 or R01769. No gene is listed for this step.
7. Xanthine => Urate. Reaction R02103 or R02107. No gene is listed for this step.

Adenine ribonucleotide biosynthesis, IMP => ADP,ATP (module M00049, partly present):
1. IMP => N6-(1,2-Dicarboxyethyl)-AMP. GTP + IMP + L-Aspartate <=> GDP + Orthophosphate + N6-(1,2-Dicarboxyethyl)-AMP (R01135, EC 6.3.4.4). Catalysed by adenylosuccinate synthase: OL234_00055.
2. N6-(1,2-Dicarboxyethyl)-AMP => AMP. N6-(1,2-Dicarboxyethyl)-AMP <=> Fumarate + AMP (R01083, EC 4.3.2.2). Catalysed by adenylosuccinate lyase: purB (OL234_02980).
3. AMP <=> ADP. ATP + AMP <=> 2 ADP (R00127, EC 2.7.4.3). Catalysed by adenylate kinase: OL234_00325.
4. ADP <=> ATP. Reaction R00331. No gene is listed for this step.

Guanine ribonucleotide degradation, GMP => Urate (module M00959, partly present):
1. GMP => Guanosine. GMP + H2O <=> Guanosine + Orthophosphate (R01227, EC 3.1.3.5). Catalysed by 5'-nucleotidase: OL234_04910.
2. Guanosine <=> Guanine. Guanosine + Orthophosphate <=> Guanine + alpha-D-Ribose 1-phosphate (R02147, EC 2.4.2.1). Catalysed by purine-nucleoside phosphorylase: OL234_00160; purine-nucleoside phosphorylase: deoD.
3. Guanine => Xanthine. Reaction R01676. No gene is listed for this step.
4. Xanthine => Urate. Reaction R02103 or R02107. No gene is listed for this step.

Further reactions:
  Aminoimidazole ribotide => 5-Carboxyamino-1-(5-phospho-D-ribosyl)imidazole. ATP + Aminoimidazole ribotide + HCO3- <=> ADP + Orthophosphate + 5-Carboxyamino-1-(5-phospho-D-ribosyl)imidazole (R07404, EC 6.3.4.18). Catalysed by 5-(carboxyamino)imidazole ribonucleotide synthase: OL234_02975.
  1-(5'-Phosphoribosyl)-5-amino-4-(N-succinocarboxamide)-imidazole <=> 1-(5'-Phosphoribosyl)-5-amino-4-imidazolecarboxamide. 1-(5'-Phosphoribosyl)-5-amino-4-(N-succinocarboxamide)-imidazole <=> Fumarate + 1-(5'-Phosphoribosyl)-5-amino-4-imidazolecarboxamide (R04559, EC 4.3.2.2). Catalysed by adenylosuccinate lyase: purB.
  D-Ribose 5-phosphate => 5-Phospho-alpha-D-ribose 1-diphosphate. ATP + D-Ribose 5-phosphate <=> AMP + 5-Phospho-alpha-D-ribose 1-diphosphate (R01049, EC 2.7.6.1). Catalysed by ribose-phosphate pyrophosphokinase: OL234_00475, OL234_07415.
  1-(5'-Phosphoribosyl)-5-amino-4-imidazolecarboxamide <=> 5-Amino-4-imidazolecarboxyamide. 1-(5'-Phosphoribosyl)-5-amino-4-imidazolecarboxamide + Diphosphate <=> 5-Amino-4-imidazolecarboxyamide + 5-Phospho-alpha-D-ribose 1-diphosphate (R04378, EC 2.4.2.7). Catalysed by adenine phosphoribosyltransferase: OL234_06560.
  Hypoxanthine => IMP. IMP + Diphosphate <=> Hypoxanthine + 5-Phospho-alpha-D-ribose 1-diphosphate (R01132, EC 2.4.2.8). Catalysed by hypoxanthine phosphoribosyltransferase: hpt (OL234_10065).
  Adenine <=> Deoxyadenosine. Deoxyadenosine + Orthophosphate <=> Adenine + 2-Deoxy-D-ribose 1-phosphate (R02557, EC 2.4.2.1). Catalysed by purine-nucleoside phosphorylase: OL234_00160; purine-nucleoside phosphorylase: deoD.
  dAMP <=> dADP. ATP + dAMP <=> ADP + dADP (R01547, EC 2.7.4.3). Catalysed by adenylate kinase: OL234_00325.
  dAMP <=> Deoxyadenosine. dAMP + H2O <=> Deoxyadenosine + Orthophosphate (R02088, EC 3.1.3.5). Catalysed by 5'-nucleotidase: OL234_04910.
  Deoxyadenosine => Deoxyinosine. Deoxyadenosine + H2O <=> Deoxyinosine + Ammonia (R02556, EC 3.5.4.4). Catalysed by adenosine deaminase: add.
  Deoxyinosine <=> Hypoxanthine. Deoxyinosine + Orthophosphate <=> Hypoxanthine + 2-Deoxy-D-ribose 1-phosphate (R02748, EC 2.4.2.1). Catalysed by purine-nucleoside phosphorylase: OL234_00160; purine-nucleoside phosphorylase: deoD.
  AMP <=> Adenine. AMP + Diphosphate <=> Adenine + 5-Phospho-alpha-D-ribose 1-diphosphate (R00190, EC 2.4.2.7). Catalysed by adenine phosphoribosyltransferase: OL234_06560.
  Inosine => Hypoxanthine. Inosine + H2O <=> Hypoxanthine + D-Ribose (R01770, EC 3.2.2.2). Catalysed by inosine/uridine nucleosidase: OL234_06190.
  Adenosine <=> Adenine. Adenosine + Orthophosphate <=> Adenine + alpha-D-Ribose 1-phosphate (R01561, EC 2.4.2.1). Catalysed by purine-nucleoside phosphorylase: OL234_00160; purine-nucleoside phosphorylase: deoD.
  Xanthine => Xanthosine 5'-phosphate. Xanthosine 5'-phosphate + Diphosphate <=> Xanthine + 5-Phospho-alpha-D-ribose 1-diphosphate (R02142, EC 2.4.2.22, 2.4.2.8). Catalysed by hypoxanthine phosphoribosyltransferase: hpt; xanthine phosphoribosyltransferase: OL234_02970, OL234_08770.
  Xanthosine 5'-phosphate => Xanthosine. Xanthosine 5'-phosphate + H2O <=> Xanthosine + Orthophosphate (R02719, EC 3.1.3.5). Catalysed by 5'-nucleotidase: OL234_04910.
  Xanthosine <=> Xanthine. Xanthosine + Orthophosphate <=> Xanthine + alpha-D-Ribose 1-phosphate (R02297, EC 2.4.2.1). Catalysed by purine-nucleoside phosphorylase: OL234_00160; purine-nucleoside phosphorylase: deoD.
  Carbamoyl phosphate => HCO3- + Ammonia. ATP + Ammonia + HCO3- <=> ADP + Carbamoyl phosphate + H2O (R00150, EC 2.7.2.2). Catalysed by carbamate kinase: arcC (OL234_03425), arcC (OL234_08370).
  ADP => dADP. dADP + Thioredoxin disulfide + H2O <=> Thioredoxin + ADP (R02017, EC 1.17.4.1). Catalysed by ribonucleoside-diphosphate reductase alpha chain: nrdE (OL234_01190); ribonucleoside-diphosphate reductase beta chain: nrdF (OL234_01185).
  ATP => dATP. ATP + Formate <=> dATP + CO2 + H2O (R11634, EC 1.1.98.6). Catalysed by ribonucleoside-triphosphate reductase (formate): nrdD (OL234_01090).
  GMP => IMP. IMP + Ammonia + NADP+ <=> GMP + NADPH + H+ (R01134, EC 1.7.1.7). Catalysed by GMP reductase: guaC (OL234_03025).
  Guanine => GMP. GMP + Diphosphate <=> Guanine + 5-Phospho-alpha-D-ribose 1-diphosphate (R01229, EC 2.4.2.22, 2.4.2.8). Catalysed by hypoxanthine phosphoribosyltransferase: hpt; xanthine phosphoribosyltransferase: OL234_02970, OL234_08770.
  GDP => dGDP. dGDP + Thioredoxin disulfide + H2O <=> GDP + Thioredoxin (R02019, EC 1.17.4.1). Catalysed by ribonucleoside-diphosphate reductase alpha chain: nrdE; ribonucleoside-diphosphate reductase beta chain: nrdF.
  dGMP <=> Deoxyguanosine. dGMP + H2O <=> Deoxyguanosine + Orthophosphate (R01968, EC 3.1.3.5). Catalysed by 5'-nucleotidase: OL234_04910.
  dGMP <=> dGDP. ATP + dGMP <=> ADP + dGDP (R02090, EC 2.7.4.8). Catalysed by guanylate kinase: gmk.
  N6-Succino-2-amino-2'-deoxyadenylate => dZMP. N6-Succino-2-amino-2'-deoxyadenylate <=> dZMP + Fumarate (R12851, EC 4.3.2.2). Catalysed by adenylosuccinate lyase: purB.
  dZMP => dZDP. dZMP + ATP <=> dZDP + ADP (R12852, EC 2.7.4.8). Catalysed by guanylate kinase: gmk.
  Deoxyguanosine <=> Guanine. Deoxyguanosine + Orthophosphate <=> Guanine + 2-Deoxy-D-ribose 1-phosphate (R01969, EC 2.4.2.1). Catalysed by purine-nucleoside phosphorylase: OL234_00160; purine-nucleoside phosphorylase: deoD.
  GTP => Guanosine 3'-diphosphate 5'-triphosphate. ATP + GTP <=> AMP + Guanosine 3'-diphosphate 5'-triphosphate (R00429, EC 2.7.6.5). Catalysed by GTP diphosphokinase / guanosine-3',5'-bis(diphosphate) 3'-diphosphatase: OL234_09650; GTP pyrophosphokinase: OL234_01970.
  Guanosine 3',5'-bis(diphosphate) <=> GDP. Guanosine 3',5'-bis(diphosphate) + H2O <=> GDP + Diphosphate (R00336, EC 3.1.7.2). Catalysed by GTP diphosphokinase / guanosine-3',5'-bis(diphosphate) 3'-diphosphatase: OL234_09650.
  GTP => dGTP. GTP + Formate <=> dGTP + CO2 + H2O (R11633, EC 1.1.98.6). Catalysed by ribonucleoside-triphosphate reductase (formate): nrdD.
  ADP-ribose => D-Ribose 5-phosphate. ADP-ribose + H2O <=> AMP + D-Ribose 5-phosphate (R01054, EC 3.6.1.13, 3.6.1.-). Catalysed by ADP-ribose diphosphatase: OL234_09295.
  alpha-D-Ribose 1-phosphate <=> D-Ribose 5-phosphate (R01057, EC 5.4.2.2, 5.4.2.7). Catalysed by phosphoglucomutase: OL234_03210; phosphopentomutase: deoB (OL234_00155).
  2',3'-Cyclic AMP => 3'-AMP. 2',3'-Cyclic AMP + H2O <=> 3'-AMP (R03537, EC 3.1.4.16). Catalysed by 2',3'-cyclic-nucleotide 2'-phosphodiesterase: OL234_00520.
  2',3'-Cyclic GMP => Guanosine 3'-phosphate. 2',3'-Cyclic GMP + H2O <=> Guanosine 3'-phosphate (R05135, EC 3.1.4.16). Catalysed by 2',3'-cyclic-nucleotide 2'-phosphodiesterase: OL234_00520.

Modules complete in this genome:
  PRPP biosynthesis, ribose-5P => PRPP (M00005)
